IL36RN
Organism: Bos taurus

Receptors in cell-cell communication lists:
IL1RL2: listed by ConnectomeDB2025; inferred from the human pair; PMID 22315422